# Atoh7
Organism: Mus musculus (translated from human by orthology)
Identifier: Q9Z2E5
Protein name: Transcription factor Atoh7

Regulation collected from pathway and interaction resources:
- Pax6 (Paired box protein Pax-6) induces transcription of Atoh7 [ExTRI, Pavlidis2021; PMID 17900924, 19208436]
- Atoh1 (Transcription factor Atoh1) induces transcription of Atoh7 [ExTRI, NTNU.Curated; PMID 17900924]
- Ptf1a (Pancreas transcription factor 1 subunit alpha) represses transcription of Atoh7 [ExTRI, NTNU.Curated; PMID 21839069]